Pathway: Nitrogen metabolism - Halomonas kashgarensis
KEGG pathway hka00910
Organism: Halomonas kashgarensis (Prokaryotes > Bacteria > other Gammaproteobacteria > Halomonas)
Derived from the reference map by orthology, which does not show that the pathway is active here.
Only part of this genome's gene assignments is listed here.
Class: Metabolism > Energy metabolism

Dissimilatory nitrate reduction, nitrate => ammonia (module M00530, complete in this genome)
1. Nitrate => Nitrite. Nitrite + Acceptor + H2O <=> Nitrate + Reduced acceptor (R00798, EC 1.7.99.-). Catalysed by nitrate reductase (cytochrome): napA (R5M92_15025). Alternatively: 2 Ferrocytochrome + Nitrate <=> 2 Ferricytochrome + Nitrite + H2O (R03071, EC 1.9.6.1). Catalysed by nitrate reductase (cytochrome): napA.
2. Nitrite => Ammonia. Reaction R00787 or R05712.

Denitrification, nitrate => nitrogen (module M00529, partly present)
1. Nitrate <=> Nitrite. Reaction R00798 (napA), as in step 1 of module M00530.
- Alternative to step 1: Nitrate => Nitrite. Reaction R03071 (napA), as in step 1 of module M00530.
2. Nitrite => Nitric oxide. Nitric oxide + H2O + Ferricytochrome c <=> Nitrite + Ferrocytochrome c + H+ (R00783, EC 1.7.2.1). Catalysed by nitrite reductase (NO-forming): nirK (R5M92_15775); nitrite reductase (NO-forming) / hydroxylamine reductase: R5M92_10830. Alternatively: Nitric oxide + H2O + Oxidized azurin <=> Nitrite + Reduced azurin + H+ (R00785, EC 1.7.2.1). Catalysed by nitrite reductase (NO-forming): nirK; nitrite reductase (NO-forming) / hydroxylamine reductase: R5M92_10830.
3. Nitric oxide => Nitrous oxide. Reaction R00294.
4. Nitrous oxide => Nitrogen. Nitrogen + 2 Ferricytochrome c + H2O <=> Nitrous oxide + 2 Ferrocytochrome c + 2 H+ (R02804, EC 1.7.2.4). Catalysed by nitrous-oxide reductase: nosZ (R5M92_10855).

Further reactions
- Ammonia => L-Glutamine. ATP + L-Glutamate + Ammonia <=> ADP + Orthophosphate + L-Glutamine (R00253, EC 6.3.1.2). Catalysed by glutamine synthetase: glnA (R5M92_14165).
- L-Glutamate <=> Ammonia. L-Glutamate + NADP+ + H2O <=> 2-Oxoglutarate + Ammonia + NADPH + H+ (R00248, EC 1.4.1.13, 1.4.1.4). Catalysed by glutamate dehydrogenase (NADP+): gdhA (R5M92_11140); glutamate synthase (NADPH) large chain: gltB (R5M92_09260); glutamate synthase (NADPH) small chain: R5M92_09255.
- L-Glutamine => L-Glutamate. 2 L-Glutamate + NADP+ <=> L-Glutamine + 2-Oxoglutarate + NADPH + H+ (R00114, EC 1.4.1.13). Catalysed by glutamate synthase (NADPH) large chain: gltB; glutamate synthase (NADPH) small chain: R5M92_09255.
- Hydroxylamine => Ammonia. Ammonia + NAD+ + H2O <=> Hydroxylamine + NADH + H+ (R00143, EC 1.7.99.1). Catalysed by nitrite reductase (NO-forming) / hydroxylamine reductase: R5M92_10830.

Modules complete in this genome
- Dissimilatory nitrate reduction, nitrate => ammonia (M00530)
